Oxidative phosphorylation in Branchiostoma lanceolatum

Class: Energy metabolism. Proteins placed by automatic annotation (unreviewed entries).

Member: cytochrome-c oxidase (EC 7.1.1.9). Genes: COI (O21002), cox1 (Q4ZGC7)
  4 Fe(II)-[cytochrome c] + O2 + 8 H(+)(in) = 4 Fe(III)-[cytochrome c] + 2 H2O + 4 H(+)(out) [RHEA:11436]
Other members. Genes: COX6A1 (BLAG_LOCUS728, A0A8J9W2I6), COX5A (BLAG_LOCUS13981, A0A8J9ZHA2), Hypp2761 (BLAG_LOCUS18349, A0A8J9ZX73), COX7C (BLAG_LOCUS22620, A0A8K0A736), COX4I1 (BLAG_LOCUS22370, A0A8K0EX91)
